A KEGG organism pathway
Organism: Gorilla gorilla gorilla (western lowland gorilla) (Eukaryotes > Animals > Mammals > Primates)
Projected from a reference pathway through KEGG orthologs, so not all of it need apply to this organism.

Interactions and regulation (reference wiring, genes placed by orthology)
* INS activates IGF1R.
* IGF1 activates IGF1R.
* Progesterone is linked to PGR, AR and AURKA (relation type not given).
* AURKA activates CPEB1 group (CPEB1, CPEB4, CPEB3, CPEB2) by phosphorylation.
* PRKACG/PRKACB inhibits CDC25C by phosphorylation.
* CDC25C activates CDK1 by dephosphorylation.
* PLK1 activates CPEB1 group by phosphorylation.
* MOS activates MAP2K1 by phosphorylation.
* MAP2K1 activates MAPK1/MAPK3 by phosphorylation.
* MAPK1/MAPK3 activates RPS6KA1 group (RPS6KA1, RPS6KA6, RPS6KA2, RPS6KA3) by phosphorylation.
* RPS6KA1 group activates BUB1 by phosphorylation.
* BUB1 activates MAD2L1/MAD1L1/MAD2L2.
* BUB1 acts indirectly on SGO1.
* MAD2L1/MAD1L1/MAD2L2 inhibits ANAPC1 group (ANAPC1, ANAPC2, CDC27, ANAPC4, ANAPC5, CDC16, ANAPC7, CDC23, ANAPC10, ANAPC11, CDC26, ANAPC13, ANAPC15, ANAPC16, 109025714 [APC1], 101136170 [APC10]) by phosphorylation.
* SGO1 binds the complex of PPP2R5C group (PPP2R5C, PPP2R5B, PPP2R5D, PPP2R5A, 101140159 [PPP2R5]) + PPP2R1A group (PPP2R1A, PPP2R1B, PPP2CB, PPP2CA).
* The complex of PPP2R5C group + PPP2R1A group activates REC8.
* The complex of SPDYA group (SPDYA, SPDYC, SPDYE3, 101129811 [SPDY], 101125919 [SPDY], 101130521 [SPDY], 101132319 [SPDY], 101137853 [SPDY], 101146750 [SPDY], 115931291 [SPDY], 115931292 [SPDY], 115931293 [SPDY], 115935290 [SPDY], 115935297 [SPDY], 115933184 [SPDY], 115933216 [SPDY], 101136868 [SPDY], 115933779 [SPDY], 115935416 [SPDY], 115935261 [SPDY]) + CDK1 activates CDC25C by phosphorylation.
* CDK2 activates CDC25C by phosphorylation.
* CALML3 group (CALML3, CALM2, CALM1, CALML5, CALML4, 101140627 [CALM]) activates PPP3CA group (PPP3CA, PPP3CC, PPP3CB, PPP3R2, PPP3R1) and CAMK2D group (CAMK2D, CAMK2A, CAMK2B, CAMK2G).
* PPP3CA group activates the complex of ANAPC1 group + CDC20 by dephosphorylation.
* The complex of ANAPC1 group + CDC20 inhibits PTTG2/PTTG1/101133797 [PTTG] and CCNB1 by ubiquitination.
* PTTG2/PTTG1/101133797 [PTTG] inhibits ESPL1.
* ESPL1 inhibits REC8.
* CAMK2D group inhibits FBXO43 and CDC25C by phosphorylation.
* FBXO43 inhibits CDC20.
* The complex of RBX1 group (RBX1, CUL1, SKP1, 101148010 [SKP1]) + FBXW11/BTRC inhibits FBXO5.
* FBXO5 inhibits CDC20.
* YWHAZ group (YWHAZ, YWHAB, YWHAQ, YWHAE, YWHAG, YWHAH, 115933339 [YWHAE]) dissociates from CDC25C.
* MAPK12 group (MAPK12, MAPK11, MAPK13, MAPK14) activates CDC25C by phosphorylation.
* PPP1CC/PPP1CB activates CDC25C by dephosphorylation.
* The complex of RBX1 group + FBXW11/BTRC inhibits FBXO43.
* The complex of CCNE2/CCNE1 + CDK2 inhibits ANAPC1 group by phosphorylation.
* PPP2R1A group activates FBXO43 by dephosphorylation.
* PLK1 inhibits FBXO43 by phosphorylation.
* The complex of RBX1 group + FBXW11/BTRC inhibits FBXO43.
* The complex of ANAPC1 group + CDC20 inhibits CCNB2 by ubiquitination.
* The complex of CDK1 + CCNB2 activates SLK, CDC25C and CPEB1 group by phosphorylation.
* SLK activates PLK1 by phosphorylation.
* PLK1 activates CDC25C by phosphorylation.
* The complex of ANAPC1 group + CDC20 inhibits CCNB2 and PTTG2/PTTG1/101133797 [PTTG] by ubiquitination.
* The complex of CCNB1 + CDK1 inhibits FBXO43 by phosphorylation.

Genes
* INS (101132604): insulin isoform X1 [K04526]
* IGF1 (101154397): insulin-like growth factor I isoform X4 [K05459]
* IGF1R (101154546): insulin-like growth factor 1 receptor isoform X1 [K05087; EC 2.7.10.1]
* PGR (101152212): progesterone receptor isoform X1 [K08556]
* AR (101143627): androgen receptor isoform X1 [K08557]
* ADCY1 (101125943): adenylate cyclase type 1 [K08041; EC 4.6.1.1]
* ADCY2 (101141389): adenylate cyclase type 2 [K08042; EC 4.6.1.1]
* ADCY3 (101144031): adenylate cyclase type 3 isoform X4 [K08043; EC 4.6.1.1]
* ADCY4 (101125890): adenylate cyclase type 4 isoform X1 [K08044; EC 4.6.1.1]
* ADCY5 (101150181): adenylate cyclase type 5 isoform X2 [K08045; EC 4.6.1.1]
* ADCY6 (101139873): adenylate cyclase type 6 [K08046; EC 4.6.1.1]
* ADCY7 (101126268): adenylate cyclase type 7 isoform X1 [K08047; EC 4.6.1.1]
* ADCY8 (101142672): adenylate cyclase type 8 isoform X1 [K08048; EC 4.6.1.1]
* ADCY9 (101145410): adenylate cyclase type 9 [K08049; EC 4.6.1.1]
* PRKACG (101151469): cAMP-dependent protein kinase catalytic subunit gamma [K04345; EC 2.7.11.11]
* PRKACB (101134260): cAMP-dependent protein kinase catalytic subunit beta isoform X1 [K04345; EC 2.7.11.11]
* AURKA (101146407): aurora kinase A [K11481; EC 2.7.11.1]
* CPEB1 (101140252): cytoplasmic polyadenylation element-binding protein 1 isoform X1 [K02602]
* CPEB4 (101127377): cytoplasmic polyadenylation element-binding protein 4 isoform X1 [K02602]
* CPEB3 (101139730): cytoplasmic polyadenylation element-binding protein 3 isoform X7 [K02602]
* CPEB2 (101140726): cytoplasmic polyadenylation element-binding protein 2 isoform X7 [K02602]
* MOS (101149643): proto-oncogene serine/threonine-protein kinase mos [K04367; EC 2.7.11.1]
* MAP2K1 (101132391): dual specificity mitogen-activated protein kinase kinase 1 isoform X1 [K04368; EC 2.7.12.2]
* MAPK1 (101140164): mitogen-activated protein kinase 1 [K04371; EC 2.7.11.24]
* MAPK3 (101135988): LOW QUALITY PROTEIN: mitogen-activated protein kinase 3 [K04371; EC 2.7.11.24]
* RPS6KA1 (101128748): ribosomal protein S6 kinase alpha-1 isoform X1 [K04373; EC 2.7.11.1]
* RPS6KA6 (101131367): ribosomal protein S6 kinase alpha-6 isoform X1 [K04373; EC 2.7.11.1]
* RPS6KA2 (101132937): ribosomal protein S6 kinase alpha-2 isoform X2 [K04373; EC 2.7.11.1]
* RPS6KA3 (101132954): ribosomal protein S6 kinase alpha-3 isoform X3 [K04373; EC 2.7.11.1]
* YWHAZ (101151099): 14-3-3 protein zeta/delta [K16197]
* YWHAB (101127872): 14-3-3 protein beta/alpha [K16197]
* YWHAQ (101153424): 14-3-3 protein theta [K16197]
* YWHAE (101153584): 14-3-3 protein epsilon isoform X1 [K06630]
* 115933339: 14-3-3 protein epsilon-like [K06630]
* YWHAG (101140780): 14-3-3 protein gamma [K16198]
* YWHAH (101136746): 14-3-3 protein eta [K16198]
* SPDYA (101131892): speedy protein A isoform X1 [K08694]
* SPDYC (101139489): speedy protein C [K08694]
* 101129811: speedy protein E5 isoform X1 [K08694]
* 101125919: speedy protein E4 [K08694]
* 101130521: putative speedy protein E16 [K08694]
* 101132319: speedy protein E2-like [K08694]
* 101137853: putative speedy protein E7 isoform X2 [K08694]
* 101146750: LOW QUALITY PROTEIN: speedy protein E2 [K08694]
* 115931291: speedy protein E4 [K08694]
* 115931292: speedy protein E4-like [K08694]
* 115931293: speedy protein E4-like [K08694]
* SPDYE3 (115935275): speedy protein E3 [K08694]
* 115935290: putative speedy protein E7 [K08694]
* 115935297: speedy protein E2 [K08694]
* 115933184: putative speedy protein-like protein 3 [K08694]
* 115933216: speedy protein E1-like isoform X1 [K08694]
* 101136868: LOW QUALITY PROTEIN: speedy protein E1-like [K08694]
* 115933779: putative speedy protein E7 [K08694]
* 115935416: speedy protein E2-like [K08694]
* 115935261: putative speedy protein E16 [K08694]
* CDK1 (101131389): cyclin-dependent kinase 1 [K02087; EC 2.7.11.22, 2.7.11.23]
* CDK2 (101134769): cyclin-dependent kinase 2 [K02206; EC 2.7.11.22]
* MAPK12 (101134492): mitogen-activated protein kinase 12 isoform X1 [K04441; EC 2.7.11.24]
* MAPK11 (101134843): mitogen-activated protein kinase 11 [K04441; EC 2.7.11.24]
* MAPK13 (101148438): mitogen-activated protein kinase 13 isoform X3 [K04441; EC 2.7.11.24]
* MAPK14 (101152640): mitogen-activated protein kinase 14 isoform X1 [K04441; EC 2.7.11.24]
* PPP1CC (101143438): serine/threonine-protein phosphatase PP1-gamma catalytic subunit [K06269; EC 3.1.3.16]
* PPP1CB (101129953): serine/threonine-protein phosphatase PP1-beta catalytic subunit [K06269; EC 3.1.3.16]
* SLK (101144885): STE20-like serine/threonine-protein kinase isoform X2 [K08836; EC 2.7.11.1]
* PLK1 (101142495): serine/threonine-protein kinase PLK1 [K06631; EC 2.7.11.21]
* CDC25C (101150213): M-phase inducer phosphatase 3 isoform X1 [K05867; EC 3.1.3.48]
* CCNB2 (101145779): G2/mitotic-specific cyclin-B2 [K21770]
* RBX1 (101151577): E3 ubiquitin-protein ligase RBX1 [K03868; EC 2.3.2.32]
* CUL1 (109025459): cullin-1 [K03347]
* 101148010: S-phase kinase-associated protein 1-like [K03094]
* SKP1 (101150703): S-phase kinase-associated protein 1 [K03094]
* FBXW11 (101142383): F-box/WD repeat-containing protein 11 isoform X6 [K03362]
* BTRC (101152319): F-box/WD repeat-containing protein 1A isoform X1 [K03362]
* FBXO5 (101145578): F-box only protein 5 isoform X1 [K10292]
* ANAPC1 (101126116): anaphase-promoting complex subunit 1 [K03348]
* 109025714: LOW QUALITY PROTEIN: anaphase-promoting complex subunit 1 [K03348]
* ANAPC2 (101137400): anaphase-promoting complex subunit 2 isoform X1 [K03349]
* CDC27 (101130742): cell division cycle protein 27 homolog isoform X1 [K03350]
* ANAPC4 (101142841): anaphase-promoting complex subunit 4 isoform X1 [K03351]
* ANAPC5 (101146585): anaphase-promoting complex subunit 5 isoform X1 [K03352]
* CDC16 (101145285): cell division cycle protein 16 homolog isoform X1 [K03353]
* ANAPC7 (101144533): anaphase-promoting complex subunit 7 [K03354]
* CDC23 (101127499): cell division cycle protein 23 homolog [K03355]
* ANAPC10 (101154064): anaphase-promoting complex subunit 10 isoform X1 [K03357]
* 101136170: anaphase-promoting complex subunit 10-like isoform X1 [K03357]
* ANAPC11 (101140625): anaphase-promoting complex subunit 11 isoform X2 [K03358]
* CDC26 (109028324): anaphase-promoting complex subunit CDC26 [K03359]
* ANAPC13 (101131078): anaphase-promoting complex subunit 13 [K12456]
* ANAPC15 (101150039): anaphase-promoting complex subunit 15 isoform X4 [K25228]
* ANAPC16 (115935975): anaphase-promoting complex subunit 16 [K25229]
* CDC20 (101152075): cell division cycle protein 20 homolog [K03363]
* FBXO43 (115935620): F-box only protein 43 isoform X1 [K10318]
* PTTG2 (101123718): securin-2 [K06635]
* PTTG1 (101147591): securin [K06635]
* 101133797: LOW QUALITY PROTEIN: putative pituitary tumor-transforming gene 3 protein [K06635]
* ESPL1 (101147294): separin [K02365; EC 3.4.22.49]
* REC8 (101148633): meiotic recombination protein REC8 homolog isoform X4 [K13054]
* STAG3 (101129443): cohesin subunit SA-3 isoform X1 [K13055]
* SMC1B (101143023): structural maintenance of chromosomes protein 1B isoform X1 [K06636]
* SMC1A (101134722): structural maintenance of chromosomes protein 1A isoform X1 [K06636]
* SMC3 (101138008): structural maintenance of chromosomes protein 3 [K06669]
* CCNB1 (101123850): G2/mitotic-specific cyclin-B1 [K05868]
* BUB1 (101147780): mitotic checkpoint serine/threonine-protein kinase BUB1 [K02178; EC 2.7.11.1]
* MAD2L1 (101154425): mitotic spindle assembly checkpoint protein MAD2A [K02537]
* MAD2L2 (101131608): mitotic spindle assembly checkpoint protein MAD2B isoform X2 [K13728]
* MAD1L1 (101144578): mitotic spindle assembly checkpoint protein MAD1 isoform X1 [K06679]
* CCNE2 (101153263): G1/S-specific cyclin-E2 [K06626]
* CCNE1 (101134470): G1/S-specific cyclin-E1 isoform X1 [K06626]
* SGO1 (101146014): shugoshin 1 [K11580]
* PPP2R5C (101127596): serine/threonine-protein phosphatase 2A 56 kDa regulatory subunit gamma isoform isoform X7 [K11584]
* PPP2R5B (101131887): serine/threonine-protein phosphatase 2A 56 kDa regulatory subunit beta isoform [K11584]
* PPP2R5D (101134228): serine/threonine-protein phosphatase 2A 56 kDa regulatory subunit delta isoform [K11584]
* PPP2R5A (101143530): serine/threonine-protein phosphatase 2A 56 kDa regulatory subunit alpha isoform isoform X1 [K11584]
* 101140159: LOW QUALITY PROTEIN: serine/threonine-protein phosphatase 2A 56 kDa regulatory subunit epsilon isoform-like [K11584]
* PPP2R1A (101142397): serine/threonine-protein phosphatase 2A 65 kDa regulatory subunit [K03456]
* PPP2R1B (101145146): serine/threonine-protein phosphatase 2A 65 kDa regulatory subunit [K03456]
* PPP2CB (101125226): serine/threonine-protein phosphatase 2A catalytic subunit beta isoform [K04382; EC 3.1.3.16]
* PPP2CA (101152519): serine/threonine-protein phosphatase 2A catalytic subunit alpha isoform [K04382; EC 3.1.3.16]
* PLCZ1 (101151875): 1-phosphatidylinositol 4,5-bisphosphate phosphodiesterase zeta-1 isoform X1 [K05861; EC 3.1.4.11]
* ITPR1 (101151145): inositol 1,4,5-trisphosphate receptor type 1 isoform X1 [K04958]
* ITPR2 (101151502): inositol 1,4,5-trisphosphate receptor type 2 [K04959]
* ITPR3 (101124725): inositol 1,4,5-trisphosphate receptor type 3 isoform X6 [K04960]
* CALML3 (101151475): calmodulin-like protein 3 [K02183]
* CALM2 (101139013): calmodulin-2 isoform X1 [K02183]
* CALM1 (101149474): calmodulin-1 [K02183]
* CALML5 (101151113): calmodulin-like protein 5 [K02183]
* CALML4 (101139397): calmodulin-like protein 4 isoform X1 [K02183]
* 101140627: calmodulin-2-like [K02183]
* PPP3CA (101144930): serine/threonine-protein phosphatase 2B catalytic subunit alpha isoform isoform X1 [K04348; EC 3.1.3.16]
* PPP3CC (101146305): serine/threonine-protein phosphatase 2B catalytic subunit gamma isoform isoform X1 [K04348; EC 3.1.3.16]
* PPP3CB (101132713): serine/threonine-protein phosphatase 2B catalytic subunit beta isoform isoform X1 [K04348; EC 3.1.3.16]
* PPP3R2 (101144871): calcineurin subunit [K06268]
* PPP3R1 (115933538): calcineurin subunit [K06268]
* CAMK2D (101134676): calcium/calmodulin-dependent protein kinase type II subunit delta isoform X29 [K04515; EC 2.7.11.17]
* CAMK2A (101153594): calcium/calmodulin-dependent protein kinase type II subunit alpha isoform X1 [K04515; EC 2.7.11.17]
* CAMK2B (101148194): calcium/calmodulin-dependent protein kinase type II subunit beta isoform X1 [K04515; EC 2.7.11.17]
* CAMK2G (101136547): calcium/calmodulin-dependent protein kinase type II subunit gamma isoform X1 [K04515; EC 2.7.11.17]

Compounds on the reference map, across all species
Calcium cation; Progesterone; 3',5'-Cyclic AMP; D-myo-Inositol 1,4,5-trisphosphate

The pathway described above: Oocyte meiosis - Gorilla gorilla gorilla (western lowland gorilla)
KEGG pathway ggo04114
Class: Cellular Processes > Cell growth and death

During meiosis, a single round of DNA replication is followed by two rounds of chromosome segregation, called meiosis I and meiosis II. At meiosis I, homologous chromosomes recombine and then segregate to opposite poles, while the sister chromatids segregate from each other at meoisis II. In vertebrates, immature oocytes are arrested at the PI (prophase of meiosis I). The resumption of meiosis is stimulated by progesterone, which carries the oocyte through two consecutive M-phases (MI and MII) to a second arrest at MII. The key activity driving meiotic progression is the MPF (maturation-promoting factor), a heterodimer of CDC2 (cell division cycle 2 kinase) and cyclin B. In PI-arrested oocytes, MPF is initially inactive and is activated by the dual-specificity CDC25C phosphatase as the result of new synthesis of Mos induced by progesterone. MPF activation mediates the transition from the PI arrest to MI. The subsequent decrease in MPF levels, required to exit from MI into interkinesis, is induced by a negative feedback loop, where CDC2 brings about the activation of the APC (anaphase-promoting complex), which mediates destruction of cyclin B. Re-activation of MPF for MII requires re-accumulation of high levels of cyclin B as well as the inactivation of the APC by newly synthesized Emi2 and other components of the CSF (cytostatic factor), such as cyclin E or high levels of Mos. CSF antagonizes the ubiquitin ligase activity of the APC, preventing cyclin B destruction and meiotic exit until fertilization occurs. Fertilization triggers a transient increase in cytosolic free Ca2+, which leads to CSF inactivation and cyclin B destruction through the APC. Then eggs are released from MII into the first embryonic cell cycle.

Related pathways
* MAPK signaling pathway; Ubiquitin mediated proteolysis; Progesterone-mediated oocyte maturation
